Pathway: Amino sugar and nucleotide sugar metabolism - Candidatus Formimonas warabiya
KEGG pathway fwa00520
Organism: Candidatus Formimonas warabiya (Prokaryotes > Bacteria > Clostridia > Formimonas)
Genes are placed on KEGG's reference pathway by orthology. The organism may not use every step.
Class: Metabolism > Glycan biosynthesis and metabolism

UDP-MurNAc biosynthesis, Fru-6P => UDP-MurNAc (module M00995, complete in this genome)
1. D-Fructose 6-phosphate => D-Glucosamine 6-phosphate. L-Glutamine + D-Fructose 6-phosphate <=> L-Glutamate + D-Glucosamine 6-phosphate (R00768, EC 2.6.1.16). Catalysed by glutamine---fructose-6-phosphate transaminase (isomerizing): DCMF_11130.
2. D-Glucosamine 6-phosphate <=> alpha-D-Glucosamine 1-phosphate. alpha-D-Glucosamine 1-phosphate <=> D-Glucosamine 6-phosphate (R02060, EC 5.4.2.10). Catalysed by phosphoglucosamine mutase: DCMF_11150.
3. alpha-D-Glucosamine 1-phosphate => N-Acetyl-alpha-D-glucosamine 1-phosphate. Acetyl-CoA + alpha-D-Glucosamine 1-phosphate <=> CoA + N-Acetyl-alpha-D-glucosamine 1-phosphate (R05332, EC 2.3.1.157). Catalysed by bifunctional UDP-N-acetylglucosamine pyrophosphorylase / glucosamine-1-phosphate N-acetyltransferase: DCMF_21435.
4. N-Acetyl-alpha-D-glucosamine 1-phosphate => UDP-N-acetyl-alpha-D-glucosamine. UTP + N-Acetyl-alpha-D-glucosamine 1-phosphate <=> Diphosphate + UDP-N-acetyl-alpha-D-glucosamine (R00416, EC 2.7.7.23). Catalysed by bifunctional UDP-N-acetylglucosamine pyrophosphorylase / glucosamine-1-phosphate N-acetyltransferase: DCMF_21435.
5. UDP-N-acetyl-alpha-D-glucosamine => UDP-N-acetyl-3-(1-carboxyvinyl)-D-glucosamine. Phosphoenolpyruvate + UDP-N-acetyl-alpha-D-glucosamine <=> UDP-N-acetyl-3-(1-carboxyvinyl)-D-glucosamine + Orthophosphate (R00660, EC 2.5.1.7). Catalysed by UDP-N-acetylglucosamine 1-carboxyvinyltransferase: DCMF_09935, DCMF_15375, DCMF_16725.
6. UDP-N-acetyl-3-(1-carboxyvinyl)-D-glucosamine => UDP-N-acetylmuramate. UDP-N-acetylmuramate + NAD+ <=> UDP-N-acetyl-3-(1-carboxyvinyl)-D-glucosamine + NADH + H+ (R03191, EC 1.3.1.98). Catalysed by UDP-N-acetylmuramate dehydrogenase: DCMF_20740. Alternatively: UDP-N-acetylmuramate + NADP+ <=> UDP-N-acetyl-3-(1-carboxyvinyl)-D-glucosamine + NADPH + H+ (R03192, EC 1.3.1.98). Catalysed by UDP-N-acetylmuramate dehydrogenase: DCMF_20740.

UDP-Glc biosynthesis, Glc => UDP-Glc (module M00549, complete in this genome)
1. alpha-D-Glucose => alpha-D-Glucose 6-phosphate. ATP + alpha-D-Glucose <=> ADP + alpha-D-Glucose 6-phosphate (R01786, EC 2.7.1.1). Catalysed by hexokinase: DCMF_05985.
2. alpha-D-Glucose 6-phosphate <=> D-Glucose 1-phosphate. D-Glucose 1-phosphate <=> alpha-D-Glucose 6-phosphate (R00959, EC 5.4.2.2). Catalysed by phosphomannomutase / phosphoglucomutase: DCMF_10800.
3. D-Glucose 1-phosphate <=> UDP-glucose. UTP + D-Glucose 1-phosphate <=> Diphosphate + UDP-glucose (R00289, EC 2.7.7.9). Catalysed by UTP--glucose-1-phosphate uridylyltransferase: DCMF_06775.

GDP-Man biosynthesis, Man => GDP-Man (module M01015, complete in this genome)
1. D-Mannose => D-Mannose 6-phosphate. ATP + D-Mannose <=> ADP + D-Mannose 6-phosphate (R01326, EC 2.7.1.1). Catalysed by hexokinase: DCMF_05985.
2. D-Mannose 6-phosphate <=> D-Mannose 1-phosphate (R01818, EC 5.4.2.8). Catalysed by phosphomannomutase / phosphoglucomutase: DCMF_10800; mannose-1-phosphate guanylyltransferase / phosphomannomutase: DCMF_00410.
3. D-Mannose 1-phosphate <=> GDP-mannose. GTP + D-Mannose 1-phosphate <=> Diphosphate + GDP-mannose (R00885, EC 2.7.7.13). Catalysed by mannose-1-phosphate guanylyltransferase: DCMF_21530, DCMF_25880; mannose-1-phosphate guanylyltransferase / phosphomannomutase: DCMF_00410.

Further reactions
- UDP-glucose => UDP-glucuronate. UDP-glucose + H2O + 2 NAD+ <=> UDP-glucuronate + 2 NADH + 2 H+ (R00286, EC 1.1.1.22). Catalysed by UDPglucose 6-dehydrogenase: DCMF_11900, DCMF_25840.
- D-Fructose 6-phosphate <=> D-Mannose 6-phosphate. D-Mannose 6-phosphate <=> D-Fructose 6-phosphate (R00772, EC 5.3.1.8). Catalysed by glucose/mannose-6-phosphate isomerase: DCMF_15015.
- UDP-glucose <=> UDP-alpha-D-galactose (R00291, EC 5.1.3.2). Catalysed by UDP-glucose 4-epimerase: DCMF_06555, DCMF_25835.
- UDP-N-acetyl-alpha-D-glucosamine <=> UDP-N-acetyl-D-mannosamine (R00420, EC 5.1.3.14). Catalysed by UDP-N-acetylglucosamine 2-epimerase (non-hydrolysing): DCMF_15435.
- N-Acetyl-D-glucosamine 6-phosphate => D-Glucosamine 6-phosphate. N-Acetyl-D-glucosamine 6-phosphate + H2O <=> D-Glucosamine 6-phosphate + Acetate (R02059, EC 3.5.1.25). Catalysed by N-acetylglucosamine-6-phosphate deacetylase: DCMF_22960.
- D-Glucosamine => D-Glucosamine 6-phosphate. ATP + D-Glucosamine <=> ADP + D-Glucosamine 6-phosphate (R01961, EC 2.7.1.1). Catalysed by hexokinase: DCMF_05985.
- Chitobiose => N-Acetyl-D-glucosamine. Chitobiose + H2O <=> 2 N-Acetyl-D-glucosamine (R00022, EC 3.2.1.52). Catalysed by beta-N-acetylhexosaminidase: DCMF_10820.
- alpha-D-Glucose 6-phosphate <=> beta-D-Fructose 6-phosphate (R02740, EC 5.3.1.9). Catalysed by glucose/mannose-6-phosphate isomerase: DCMF_15015.
- alpha-D-Glucose 6-phosphate <=> D-Fructose 6-phosphate (R13199, EC 5.3.1.9). Catalysed by glucose/mannose-6-phosphate isomerase: DCMF_15015.
- D-Glucose 1-phosphate <=> ADP-glucose. ATP + D-Glucose 1-phosphate <=> Diphosphate + ADP-glucose (R00948, EC 2.7.7.27). Catalysed by glucose-1-phosphate adenylyltransferase: DCMF_28730, DCMF_28735.
- D-Glucose 1-phosphate <=> CDP-glucose. CTP + D-Glucose 1-phosphate <=> Diphosphate + CDP-glucose (R00956, EC 2.7.7.33). Catalysed by glucose-1-phosphate cytidylyltransferase: DCMF_13680.
- D-Glucose 1-phosphate => dTDP-glucose. dTTP + D-Glucose 1-phosphate <=> Diphosphate + dTDP-glucose (R02328, EC 2.7.7.24). Catalysed by glucose-1-phosphate thymidylyltransferase: DCMF_06565, DCMF_21310.
- D-Fructose => D-Fructose 6-phosphate. ATP + D-Fructose <=> ADP + D-Fructose 6-phosphate (R00760, EC 2.7.1.1). Catalysed by hexokinase: DCMF_05985.

Modules complete in this genome
- UDP-Glc biosynthesis, Glc => UDP-Glc (M00549)
- UDP-GlcNAc biosynthesis, prokaryotes, Fru-6P => UDP-GlcNAc (M00909)
- UDP-MurNAc biosynthesis, Fru-6P => UDP-MurNAc (M00995)
- GDP-Man biosynthesis, Man => GDP-Man (M01015)
- GDP-Man biosynthesis, Fru-6P => GDP-Man (M01000)
